A KEGG organism pathway
Organism: Paenibacillus lutimineralis (Prokaryotes > Bacteria > Bacilli > Paenibacillus)
The steps and any description are KEGG's general ones. This genome's genes are matched to them by orthology.

## Reaction sequence 1 (genes listed for only part of it)
Step 1: D-Glucose 1-phosphate => UDP-glucose. UTP + D-Glucose 1-phosphate <=> Diphosphate + UDP-glucose (R00289, EC 2.7.7.9). Catalysed by UTP--glucose-1-phosphate uridylyltransferase: galU (EI981_04390), galU (EI981_14775), galU (EI981_25900).
Step 2: UDP-glucose => Amylose. Reaction R00292. No gene is listed for this step.
Step 3: From the substrate of step 1: D-Glucose 1-phosphate => ADP-glucose. ATP + D-Glucose 1-phosphate <=> Diphosphate + ADP-glucose (R00948, EC 2.7.7.27). Catalysed by glucose-1-phosphate adenylyltransferase: EI981_11555.
Step 4: ADP-glucose => Amylose. ADP-glucose + Amylose <=> ADP + Amylose (R02421, EC 2.4.1.21). Catalysed by starch synthase: glgA (EI981_11565).
Step 5: Amylose <=> Starch (R02110, EC 2.4.1.18). Catalysed by 1,4-alpha-glucan branching enzyme: glgB (EI981_11560).

## Reaction sequence 2
Step 1: Starch => D-Glucose 1-phosphate. Starch + Orthophosphate <=> Amylose + D-Glucose 1-phosphate (R02111, EC 2.4.1.1). Catalysed by glycogen phosphorylase: glgP (EI981_05390); pullulanase: pulA (EI981_02700).
Step 2: D-Glucose 1-phosphate <=> D-Glucose 6-phosphate (R08639, EC 5.4.2.2). Catalysed by phosphoglucomutase: EI981_26420.

## Further reactions
D-Glucose 1-phosphate => CDP-glucose. CTP + D-Glucose 1-phosphate <=> Diphosphate + CDP-glucose (R00956, EC 2.7.7.33). Catalysed by glucose-1-phosphate cytidylyltransferase: rfbF (EI981_25820).
D-Glucose => D-Glucose 6-phosphate. ATP + D-Glucose <=> ADP + D-Glucose 6-phosphate (R00299, EC 2.7.1.2). Catalysed by glucokinase: EI981_00930, EI981_02380, EI981_08860, EI981_23330.
alpha,alpha-Trehalose => D-Glucose + beta-D-Glucose 1-phosphate. alpha,alpha-Trehalose + Orthophosphate <=> D-Glucose + beta-D-Glucose 1-phosphate (R02727, EC 2.4.1.64). Catalysed by alpha,alpha-trehalose phosphorylase: EI981_27380.
beta-D-Glucose 1-phosphate <=> D-Glucose 6-phosphate (R11310, EC 5.4.2.6). Catalysed by beta-phosphoglucomutase: pgmB (EI981_02710), pgmB (EI981_03770), pgmB (EI981_07985), pgmB (EI981_22640).
D-Glucose 6-phosphate <=> D-Fructose 6-phosphate (R00771, EC 5.3.1.9). Catalysed by glucose-6-phosphate isomerase: EI981_21680.
alpha,alpha-Trehalose => alpha,alpha'-Trehalose 6-phosphate. alpha,alpha-Trehalose + Protein N(pi)-phospho-L-histidine <=> alpha,alpha'-Trehalose 6-phosphate + Protein histidine (R02780, EC 2.7.1.201). Catalysed by sugar PTS system EIIA component: EI981_17030.
Cellulose => Cellobiose. Cellulose + H2O <=> Cellulose + Cellobiose (R02886, EC 3.2.1.91). Catalysed by cellulose 1,4-beta-cellobiosidase: EI981_10970.
Cellobiose => D-Glucose. Cellobiose + H2O <=> 2 D-Glucose (R00306, EC 3.2.1.21). Catalysed by beta-glucosidase: EI981_00885, EI981_00890, EI981_01760, bglX (EI981_05020), EI981_06415, EI981_07265, EI981_07515, EI981_07750, EI981_16815, EI981_18850.
Cellobiose => D-Glucose 1-phosphate + D-Glucose. Cellobiose + Orthophosphate <=> D-Glucose 1-phosphate + D-Glucose (R00952, EC 2.4.1.20). Catalysed by cellobiose phosphorylase: EI981_18200.
Cellobiose => 6-Phospho-beta-D-glucosyl-(1,4)-D-glucose. Protein N(pi)-phospho-L-histidine + Cellobiose <=> Protein histidine + 6-Phospho-beta-D-glucosyl-(1,4)-D-glucose (R11172, EC 2.7.1.205). Catalysed by cellobiose PTS system EIIB component: EI981_07420; cellobiose PTS system EIIC component: EI981_01755.
6-Phospho-beta-D-glucosyl-(1,4)-D-glucose => D-Glucose 6-phosphate + D-Glucose. 6-Phospho-beta-D-glucosyl-(1,4)-D-glucose + H2O <=> D-Glucose + D-Glucose 6-phosphate (R00839, EC 3.2.1.86). Catalysed by 6-phospho-beta-glucosidase: EI981_19615, EI981_26075, EI981_28640; 6-phospho-beta-glucosidase: EI981_07360.
Cellulose => Cellodextrin. Cellulose + H2O <=> Cellulose + Cellodextrin (R11307, EC 3.2.1.4). Catalysed by endoglucanase: EI981_06005, EI981_10975, EI981_12360.
Cellodextrin => Cellobiose + D-Glucose. Cellodextrin + (n-2) H2O <=> (n-2) D-Glucose + Cellobiose (R02887, EC 3.2.1.21). Catalysed by beta-glucosidase: EI981_00885, EI981_00890, EI981_01760, bglX, EI981_06415, EI981_07265, EI981_07515, EI981_07750, EI981_16815, EI981_18850.
Cellodextrin <=> Cellobiose (R11308, EC 3.2.1.4, 3.2.1.91). Catalysed by endoglucanase: EI981_06005, EI981_10975, EI981_12360; cellulose 1,4-beta-cellobiosidase: EI981_10970.
Starch <=> Dextrin + Maltose (R02112, EC 3.2.1.133). Catalysed by cyclomaltodextrinase / maltogenic alpha-amylase / neopullulanase: EI981_02720, EI981_11570, EI981_22835.
Maltose => D-Glucose. Maltose + H2O <=> 2 D-Glucose (R00028, EC 3.2.1.20). Catalysed by alpha-glucosidase: EI981_02415.
Maltose => D-Glucose + beta-D-Glucose 1-phosphate. Maltose + Orthophosphate <=> D-Glucose + beta-D-Glucose 1-phosphate (R01555, EC 2.4.1.8). Catalysed by maltose phosphorylase: EI981_02705, EI981_03760.
Maltose => Maltose 6'-phosphate. Protein N(pi)-phospho-L-histidine + Maltose <=> Protein histidine + Maltose 6'-phosphate (R04111, EC 2.7.1.208). Catalysed by sugar PTS system EIIA component: EI981_17030.
Dextrin => D-Glucose. Dextrin + H2O <=> D-Glucose + Dextrin (R01791, EC 3.2.1.10). Catalysed by oligo-1,6-glucosidase: EI981_24670.
Starch <=> Cyclomaltodextrin (R11260, EC 2.4.1.19). Catalysed by cyclomaltodextrin glucanotransferase: EI981_22840.
Cyclomaltodextrin => Maltodextrin. Cyclomaltodextrin + H2O <=> Maltodextrin (R03122, EC 3.2.1.54). Catalysed by cyclomaltodextrinase / maltogenic alpha-amylase / neopullulanase: EI981_02720, EI981_11570, EI981_22835.
Maltodextrin => Maltose. Maltodextrin + H2O <=> Maltose (R11262, EC 3.2.1.133). Catalysed by cyclomaltodextrinase / maltogenic alpha-amylase / neopullulanase: EI981_02720, EI981_11570, EI981_22835.
Sucrose => D-Glucose + D-Fructose. Sucrose + H2O <=> D-Fructose + D-Glucose (R00801, EC 3.2.1.10, 3.2.1.20, 3.2.1.26). Catalysed by oligo-1,6-glucosidase: EI981_24670; alpha-glucosidase: EI981_02415; beta-fructofuranosidase: EI981_06570.
D-Fructose => D-Fructose 6-phosphate. ATP + D-Fructose <=> ADP + D-Fructose 6-phosphate (R00760, EC 2.7.1.4). Catalysed by fructokinase: EI981_18625.
Sucrose 6-phosphate => D-Fructose + D-Glucose 6-phosphate. Sucrose 6-phosphate + H2O <=> D-Fructose + D-Glucose 6-phosphate (R03921, EC 3.2.1.26). Catalysed by beta-fructofuranosidase: EI981_06570.
Isomaltose => D-Glucose. Isomaltose + H2O <=> alpha-D-Glucose + D-Glucose (R01718, EC 3.2.1.10). Catalysed by oligo-1,6-glucosidase: EI981_24670.
beta-D-Glucoside => D-Glucose. beta-D-Glucoside + H2O <=> D-Glucose + ROH (R03527, EC 3.2.1.21). Catalysed by beta-glucosidase: EI981_00885, EI981_00890, EI981_01760, bglX, EI981_06415, EI981_07265, EI981_07515, EI981_07750, EI981_16815, EI981_18850.

This pathway is Starch and sucrose metabolism - Paenibacillus lutimineralis.
KEGG pathway plut00500
Class: Metabolism > Carbohydrate metabolism

## Modules complete in this genome
Glycogen biosynthesis, glucose-1P => glycogen/starch (M00854)
